# RNA biosynthesis > transcriptional regulation > transcription factor (SAP)

Organism: Glycine max
Source: MapMan bin assignment (PLAZA 5.0)

Genes assigned to this bin (2):
- LOC100781108 (transcriptional regulator STERILE APETALA)
- LOC100807240 (transcriptional regulator STERILE APETALA)

Identifier: 15.5.46
Parent bin: RNA biosynthesis > transcriptional regulation
